Cell wall organisation > hemicellulose > heteromannan > modification and degradation > mannan O-acetyltransferase (MOAT)
Solanum lycopersicum, MapMan bin assignment (PLAZA 5.0)

Identifier: 21.2.3.2.1
Parent bin: Cell wall organisation > hemicellulose > heteromannan > modification and degradation

Genes assigned to this bin (2):
- LOC101262642 (protein trichome birefringence-like 23)
- Solyc10g009590.4
